Carbohydrate-active enzymes of one genome, by CAZy family (locus or protein name [GenBank protein]).
Glycoside Hydrolases (GH) in 41 proteins; GlycosylTransferases (GT) in 27 proteins; Carbohydrate Esterases (CE) in 4 proteins; Carbohydrate-Binding Modules (CBM) in 5 proteins

GH1 (1): C4375_03310 [AVF02857.1]
GH2 (3): C4375_02335 [AVF02682.1]; C4375_04740 [AVF03108.1]; C4375_01175 [AVF02471.1]
GH3 (4): C4375_15100 [AVF04892.1]; C4375_07370 [AVF03560.1]; C4375_05655 [AVF03261.1]; C4375_18445 [AVF05479.1]
GH4 (2): C4375_01820 [AVF02591.1]; C4375_13415 [AVF04600.1]
GH10 (1): C4375_05580 [AVF03248.1]
GH13 (2): C4375_14525 [AVF04794.1]; C4375_03355 [AVF05749.1]
GH20 (1): C4375_05300 [AVF03200.1]
GH23 (2): C4375_05825 (fragment) [AVF03289.1]; C4375_15970 [AVF05051.1]
GH25 (1): C4375_07685 [AVF03615.1]
GH29 (1): C4375_10530 [AVF04103.1]
GH32 (1): C4375_11755 [AVF04318.1]
GH38 (2): C4375_01745 [AVF02576.1]; C4375_12165 [AVF04384.1]
GH42 (1): C4375_18040 [AVF05408.1]
GH43 (1): C4375_08995 [AVF03849.1]
GH43+CBM91 (1): C4375_07525 [AVF03586.1]
GH51 (2): C4375_00900 [AVF02424.1]; C4375_03985 [AVF02977.1]
GH78 (1): C4375_02420 [AVF02695.1]
GH103 (2): C4375_09725 [AVF03972.1]; C4375_07715 [AVF03621.1]
GH108 (2): C4375_03675 [AVF02922.1]; C4375_01275 [AVF02489.1]
GH127 (1): C4375_02190 [AVF02655.1]
GH154 (1): C4375_04790 [AVF03118.1]
GH159 (1): C4375_00930 [AVF02429.1]
GH172 (1): C4375_11760 [AVF04319.1]
GH176 (1): C4375_04140 [AVF03000.1]
GHnc (3): C4375_03975 [AVF02975.1]; C4375_02305 (fragment) [AVF05731.1]; C4375_00880 [AVF02420.1]
GT1 (1): C4375_18955 [AVF05568.1]
GT2 (6): C4375_05600 [AVF03252.1]; C4375_03235 [AVF02844.1]; C4375_16065 [AVF05070.1]; C4375_07230 [AVF03539.1]; C4375_17265 [AVF06041.1]; C4375_05145 [AVF03171.1]
GT4 (4): C4375_04145 [AVF03001.1]; C4375_15110 [AVF04894.1]; C4375_16070 [AVF05071.1]; C4375_19040 [AVF05585.1]
GT5 (1): C4375_14365 [AVF05983.1]
GT8 (2): C4375_06690 [AVF03443.1]; C4375_07775 [AVF03632.1]
GT19 (1): C4375_18060 [AVF05411.1]
GT20 (1): C4375_13070 [AVF04541.1]
GT25 (1): C4375_09605 [AVF03955.1]
GT28 (1): C4375_14745 (MurG) [AVF04831.1]
GT32 (1): C4375_06685 [AVF03442.1]
GT35 (1): C4375_14350 [AVF04768.1]
GT51 (4): C4375_09035 [AVF05865.1]; C4375_17405 [AVF05299.1]; C4375_06760 [AVF03455.1]; C4375_01335 [AVF02500.1]
GT119 (1): C4375_14740 [AVF05995.1]
GT121 (1): C4375_02905 [AVF02784.1]
GTnc (1): C4375_03150 [AVF02829.1]
CE4 (1): C4375_13110 [AVF04547.1]
CE7 (1): C4375_12625 [AVF04463.1]
CE9 (1): C4375_19390 (NagA) [AVF05648.1]
CE11 (1): C4375_14785 (LpxC) [AVF04839.1]
CBM48+GH13 (2): C4375_14355 [AVF04769.1]; C4375_14375 (GlgX) [AVF04772.1]
CBM50 (2): C4375_01025 [AVF02445.1]; C4375_18505 [AVF05490.1]

Name of this entry: Devosia sp. I507.